# Quorum sensing - Bifidobacterium dentium Bd1
KEGG pathway bde02024
Organism: Bifidobacterium dentium Bd1 (Prokaryotes > Bacteria > Actinomycetota > Bifidobacterium)
The steps and any description are KEGG's general ones. This genome's genes are matched to them by orthology.
Class: Cellular Processes > Cellular community - prokaryotes

Quorum sensing (QS) is a regulatory system that allows bacteria to share information about cell density and adjust gene expression accordingly. All QS bacteria produce and release chemical signal molecules called autoinducers (AIs) that increase in concentration as a function of cell density. The most commonly studied AIs belong to one of the following three categories: acylated homoserine lactones, also referred to as AI-1, used by Gram-negative bacteria; peptide signals, used by Gram-positive bacteria; and AI-2, used by both Gram-negative and Gram-positive bacteria. QS can be divided into at least 4 steps: production of AIs by the bacterial cell; release of AIs, either actively or passively, into the surrounding environment; recognition of AIs by specific receptors; and leading to changes in gene regulation once they exceed a threshold concentration. The processes controlled by QS include virulence, competence, conjugation, antibiotic production, motility, sporulation, and biofilm formation.

Interactions and regulation (reference wiring, genes placed by orthology):
luxS is linked to R-THMF (relation type not given).

Genes:
luxS (BDP_0675): luxS Autoinducer-2 production protein luxS [K07173; EC 4.4.1.21]
trpE (BDP_1193): trpE Anthranilate synthase component I [K01657; EC 4.1.3.27]
aroG2 (BDP_0381): aroG2 3-deoxy-7-phosphoheptulonate synthase [K01626; EC 2.5.1.54]
aroG1 (BDP_0382): aroG1 3-deoxy-7-phosphoheptulonate synthase [K01626; EC 2.5.1.54]
gadB (BDP_1749): GadB glutamate decarboxylase [K01580; EC 4.1.1.15]
BDP_1750: Glutamate:g-aminobutyrate antiporter [K20265]
BDP_0284: Solute binding protein of ABC transporter system [K02055]
BDP_2137: ABC transporter binding protein [K02055]
BDP_0286: Permease protein of ABC transporter system [K02053]
BDP_2134: ABC transporter permease protein [K02053]
BDP_0285: Permease protein of ABC transporter system [K02054]
BDP_2136: Binding-protein-dependent transport systems inner membrane component [K02054]
BDP_0287: ATP-binding protein of ABC transporter system [K02052]
BDP_2138: ATP-binding protein of ABC transporter system [K02052]
BDP_0100: branched-chain amino acid transport system substrate-binding protein [K01999]
BDP_0101: branched-chain amino acid transporter system substrate-binding protein [K01999]
BDP_0605: Leucine-, isoleucine-, valine-, threonine-, and alanine-binding protein [K01999]
BDP_0096: branched-chain amino acid ABC transport system permease component [K01997]
BDP_0606: Branched-chain amino acid transport system permease protein [K01997]
BDP_0097: branched-chain amino acid transport system permease protein [K01998]
BDP_0607: Branched-chain amino acid transport system permease protein [K01998]
BDP_0098: branched-chain amino acid transport system ATP-binding protein [K01995]
livG (BDP_0608): Branched-chain amino acid transport ATP-binding protein livG [K01995]
BDP_0099: branched-chain amino acid transport system ATPase component [K01996]
livF (BDP_0609): Branched-chain amino acid transport ATP-binding protein livF [K01996]
BDP_1773: Fibronectin type III domain-containing protein [K20276]
BDP_1047: Long-chain-fatty acid CoA ligase [K01897; EC 6.2.1.3]
fadH3 (BDP_1204): fadD3 Long-chain-fatty-acid--CoA ligase [K01897; EC 6.2.1.3]
fadD1 (BDP_1209): fadD1 Long-chain-fatty-acid--CoA ligase [K01897; EC 6.2.1.3]
fadD (BDP_1917): long-chain-fatty-acid--CoA ligase [K01897; EC 6.2.1.3]
BDP_1802: Transcription regulator, crp family [K10914]
BDP_1427: mannan endo-1,4-beta-mannosidase precursor [K01218; EC 3.2.1.78]
BDP_2126: Mannosidase [K01218; EC 3.2.1.78]
BDP_0683: integral membrane protein [K09936]
BDP_0797: Solute binding protein of ABC transporter system for peptides [K15580]
oppA2 (BDP_1492): oppA2 Oligopeptide-binding protein oppA [K15580]
oppA2 (BDP_1493): oppA2 Oligopeptide-binding protein oppA [K15580]
oppB2 (BDP_1491): oppB2 Oligopeptide transport system permease protein oppB [K15581]
oppC1 (BDP_1490): oppC1 Oligopeptide transport system permease protein oppC [K15582]
oppD2 (BDP_1489): oppD2 Oligopeptide transport ATP-binding protein oppD [K10823, K15583]
BDP_0663: solute binding protein of ABC transporter systemy for peptides [K02035]
BDP_1532: Solute binding protein of ABC transporter system for peptides [K02035]
BDP_1975: solute binding protein of ABC transporter system for peptides [K02035]
BDP_0664: Permease protein of ABC transporter system for peptides [K02033]
oppB2 (BDP_1531): oppB2 Oligopeptide transport system permease protein oppB [K02033]
BDP_0665: Permease protein of ABC transporter system for peptides [K02034]
oppD1 (BDP_1530): oppD1 Oligopeptide transport ATP-binding protein oppD [K02034]
BDP_0666: ATP-binding protein of ABC transporter system for peptides [K02031]
oppD2 (BDP_1529): oppD2 Oligopeptide transport ATP-binding protein oppD [K02031, K02032]
BDP_0667: ATP-binding protein of ABC transporter system for peptides [K02032]
yidC (BDP_2276): YidC Inner membrane protein (Preprotein translocase subunit YidC) [K03217]
secE (BDP_0350): secE Protein translocase subunit [K03073]
secG (BDP_1140): Preprotein translocase SecG subunit [K03075]
secY (BDP_0451): secY Protein translocase subunit secY [K03076]
yajC (BDP_1174): Protein translocase subunit YajC [K03210]
secA (BDP_1418): Protein translocase subunit secA [K03070; EC 7.4.2.8]
ftsY (BDP_0187): FtsY signal recognition particle [K03110]
ffh (BDP_0314): ffh Signal recognition particle, subunit FFH/SRP54 [K03106; EC 3.6.5.4]

Compounds on the reference map, across all species:
Oxygen; Orthophosphate; Sulfate; Succinate semialdehyde; 4-Aminobutanoate; L-Noradrenaline; L-Adrenaline; L-Fucose; N-Butyryl-L-homoserine lactone; N-(3-Oxooctanoyl)homoserine lactone; N-Heptanoylhomoserine lactone; N-(3-Hydroxy-7-cis-tetradecenoyl)homoserine lactone; 2-Heptyl-3-hydroxy-quinolone; AI-2; 3',5'-Cyclic diGMP; CAI-1; N-Acyl-L-homoserine lactone; cis-11-Methyl-2-dodecenoic acid; 2-Heptyl-4(1H)-quinolone; N-(4-Coumaroyl)-L-homoserine lactone; (4S)-4-Hydroxy-5-phosphooxypentane-2,3-dione; N-(3-Hydroxybutanoyl)-L-homoserine lactone; N-Hexanoyl-L-homoserine lactone; N-(3-Oxohexanoyl)-L-homoserine lactone; N-Octanoyl-L-homoserine lactone; N-3-Hydroxyoctanoyl-L-homoserine lactone; N-3-Oxo-dodecanoyl-L-homoserine lactone; cis-2-Dodecenoic acid; AIP-1; CSP; CSP; Blp; SHP2; SHP3; cCF10; iCF10; cAD1; iAD1; ComX pheromone; PhrA pentapeptide; PhrC pentapeptide; PhrE pentapeptide; PhrF pentapeptide; PhrG pentapeptide; PhrH pentapeptide; PhrK pentapeptide; NprX peptide; PapR peptide; AIP-2; AIP-3; AIP-4; AgrD peptide; AgrD1 peptide; GBAP; R-THMF

Related pathways:
Flagellar assembly
